Usp13
Organism: Mus musculus (translated from human by orthology)
Evidence: text mining, prediction, high-throughput screens or automatic expansion of pathway diagrams; not curated as such by hand
Identifier: Q5BKP2
Protein name: Ubiquitin carboxyl-terminal hydrolase 13

Text-mined or predicted regulation:
1. Atm (Serine-protein kinase ATM) acts on Usp13 [REACH, Sparser; PMID 28569838, 29396516, 34177595]
2. Transcription factors without a cited paper, each regulates transcription of Usp13: Cebpa, Ctcf, E2f4, Esr1, Fos, Foxa1, Gata2, Hnf4a, Tal1, Tfap2c [PAZAR, DoRothEA confidence D]; E2f1 [ENCODE-proximal]; Hes1, Mybl2 [ReMap, DoRothEA confidence D]; Mitf [ARACNe-GTEx, PAZAR, DoRothEA confidence D]